Organism: Medicago truncatula
Source: MapMan bin assignment (PLAZA 5.0)

Genes assigned to this bin (12):
Medtr0007s0030, Medtr1g041420, Medtr1g109370, Medtr3g053520, Medtr3g053540, Medtr3g053640, Medtr4g009980, Medtr8g010470, Medtr8g010480, Medtr8g010490, Medtr8g085320, Medtr8g085340

MapMan bin: Protein homeostasis > ubiquitin-proteasome system > ubiquitin-fold protein conjugation > SUMO conjugation (sumoylation) > ubiquitin-fold protein (SUMO)
Identifier: 19.2.2.2.1
Parent bin: Protein homeostasis > ubiquitin-proteasome system > ubiquitin-fold protein conjugation > SUMO conjugation (sumoylation)
